7,8-dihydroneopterin triphosphate biosynthesis in Actinopolyspora mzabensis

Class: Cofactor biosynthesis. Proteins placed by automatic annotation (unreviewed entries).

Sub-pathway: 7,8-dihydroneopterin triphosphate from GTP
Step 1 of 1: GTP cyclohydrolase I (EC 3.5.4.16). Genes: folE (SAMN04487820_106330, A0A1G9B0V3)
  GTP + H2O = 7,8-dihydroneopterin 3'-triphosphate + formate + H(+) [RHEA:17473]
